Inorganic Ion Transport and Metabolism in Alteromonas lipolytica JW12
Subsystem of EMBL GEMs Alteromonas lipolytica JW12, a genome-scale metabolic model of Alteromonas lipolytica JW12. It holds 30 reactions and 24 genes.
The model file names no subsystems; reactions are grouped by the subsystem or pathway that their identifiers have in BiGG, VMH, KEGG or MetaCyc, so a group may be only a fragment of its pathway.

1. Arsenate reductase (ASR), EC 1.20.4.1
   Arsenate + 2 Reduced glutathione => Arsenite + Oxidized glutathione + H2O  (cytosol)
   Genes: WP_070176202.1

2. Calcium / sodium antiporter (1:1) (CAt6pp)
   Calcium [cytosol] + Sodium [periplasm] <=> Sodium [cytosol] + Calcium [periplasm]
   Genes: WP_070177183.1

3. Cadmium (+2) transport in via permease (no H+) (CD2tpp)
   Cadmium [periplasm] => Cadmium [cytosol]
   Genes: WP_070178425.1

4. Chloride transport out via proton antiport (2:1) (periplasm) (CLt3_2pp)
   H+ [cytosol] + 2 Chloride [periplasm] => 2 Chloride [cytosol] + H+ [periplasm]
   Genes: WP_070178274.1

5. Cobalt transport in via permease (no H+) (COBALT2tpp)
   Co2+ [periplasm] => Co2+ [cytosol]
   Genes: WP_070178425.1

6. Copper transport in via permease (no H+) (CU2tpp)
   Cu2+ [periplasm] => Cu2+ [cytosol]
   Genes: WP_070178425.1

7. Iron (II) transport via ABC system (periplasm) (FE2abcpp)
   ATP [cytosol] + H2O [cytosol] + Fe2+ [periplasm] => ADP [cytosol] + Fe2+ [cytosol] + H+ [cytosol] + Phosphate [cytosol]
   Genes: WP_070177502.1 or WP_070178585.1

8. Iron (+2) transport in via permease (no H+) (FE2tpp)
   Fe2+ [periplasm] => Fe2+ [cytosol]
   Genes: WP_070178425.1

9. Fe-enterobactin transport via ABC system (periplasm) (FEENTERabcpp), EC 3.6.3.34
   ATP [cytosol] + H2O [cytosol] + Fe-enterobactin [periplasm] => ADP [cytosol] + Fe-enterobactin [cytosol] + H+ [cytosol] + Phosphate [cytosol]

10. Fe-enterobactin reduction (Fe(III)-unloading) (FEENTERR2)
   2 Fe-enterobactin + Reduced FMN => 2 Enterochelin + 2 Fe2+ + FMN + 2 H+  (cytosol)

11. Fe-enterobactin reduction (Fe(III)-unloading) (FEENTERR3)
   2 Fe-enterobactin + Reduced riboflavin => 2 Enterochelin + 2 Fe2+ + 2 H+ + Riboflavin  (cytosol)

12. Enterochelin transport (secretion periplasm) (FEENTERtex)
   Enterochelin [periplasm] + H+ [periplasm] => H+ [cytosol] + Enterochelin [extracellular space]
   Genes: WP_070176359.1

13. Manganese transport in via permease (no H+) (MN2tpp)
   Mn2+ [periplasm] => Mn2+ [cytosol]
   Genes: WP_070178425.1

14. Molybdate transport via ABC system (periplasm) (MOBDabcpp), EC 3.6.3.29
   ATP [cytosol] + H2O [cytosol] + Molybdate [periplasm] => ADP [cytosol] + H+ [cytosol] + Molybdate [cytosol] + Phosphate [cytosol]

15. Sodium proton antiporter (H:NA is 1.5) (periplasm) (NAt3_1p5pp)
   2 Sodium [cytosol] + 3 H+ [periplasm] => 3 H+ [cytosol] + 2 Sodium [periplasm]
   Genes: WP_070175637.1

16. Sodium proton antiporter (H:NA is 2) (periplasm) (NAt3_2pp)
   Sodium [cytosol] + 2 H+ [periplasm] => 2 H+ [cytosol] + Sodium [periplasm]
   Genes: WP_070176929.1

17. Sodium transport out via proton antiport (cytoplasm to periplasm) (NAt3pp)
   Sodium [cytosol] + H+ [periplasm] => H+ [cytosol] + Sodium [periplasm]
   Genes: WP_070175658.1 or WP_070177568.1

18. Ammonia reversible transport (periplasm) (NH4tpp)
   Ammonium [periplasm] <=> Ammonium [cytosol]
   Genes: WP_070177543.1 (can also be spontaneous)

19. Nickle (Ni+2) transport out via proton antiport (periplasm) (NI2t3pp)
   Nickel [cytosol] + H+ [periplasm] => H+ [cytosol] + Nickel [periplasm]

20. Phosphate transport via ABC system (uptake, periplasm) (PIuabcpp), EC 3.6.3.27
   ATP [cytosol] + H2O [cytosol] + Phosphate [periplasm] => ADP [cytosol] + H+ [cytosol] + 2 Phosphate [cytosol]
   Genes: WP_070176660.1 and WP_070176765.1 and WP_070176766.1 and WP_083271705.1

21. Salmochelin S4 Fe III transport via ABC system periplasm (SALCHS4FEabcpp)
   ATP [cytosol] + H2O [cytosol] + Salmochelin-S4-Fe-III [periplasm] => ADP [cytosol] + H+ [cytosol] + Phosphate [cytosol] + Salmochelin-S4-Fe-III [cytosol]

22. Salmochelin S4 Fe III reduction Fe III unloading (SALCHS4FER3)
   Reduced riboflavin + 2 Salmochelin-S4-Fe-III => 2 Fe2+ + 2 H+ + Riboflavin + 2 Salmochelin-S4  (cytosol)

23. Salmochelin S4 transport secretion periplasm (SALCHS4tex)
   H+ [periplasm] + Salmochelin-S4 [periplasm] => H+ [cytosol] + Salmochelin-S4 [extracellular space]

24. Sulfate transport via ABC system (periplasm) (SULabcpp), EC 3.6.3.25
   ATP [cytosol] + H2O [cytosol] + Sulfate [periplasm] => ADP [cytosol] + H+ [cytosol] + Phosphate [cytosol] + Sulfate [cytosol]

25. Thiosulfate transport via ABC system (periplasm) (TSULabcpp), EC 3.6.3.25
   ATP [cytosol] + H2O [cytosol] + Thiosulfate [periplasm] => ADP [cytosol] + H+ [cytosol] + Phosphate [cytosol] + Thiosulfate [cytosol]

26. Zinc transport in via permease (no H+) (ZN2tpp)
   Zinc [periplasm] => Zinc [cytosol]
   Genes: WP_070178425.1

27. Potassium transport in via proton symport (periplasm) (Kt2pp)
   H+ [periplasm] + Potassium [periplasm] => H+ [cytosol] + Potassium [cytosol]
   Genes: WP_070177233.1 or WP_070177486.1 or (WP_070176418.1 and WP_070177233.1) or (WP_070177233.1 and WP_070177239.1) or (WP_070176418.1 and WP_070177233.1 and WP_070177239.1)

28. Potassium transport out via proton antiport (periplasm) (Kt3pp)
   Potassium [cytosol] + H+ [periplasm] => H+ [cytosol] + Potassium [periplasm]
   Genes: WP_070175749.1 or WP_070176132.1 or WP_070176241.1

29. Nitrite transport in via proton symport, reversible (periplasm) (NO2t2rpp)
   H+ [periplasm] + Nitrite [periplasm] <=> H+ [cytosol] + Nitrite [cytosol]
   Genes: WP_070176956.1

30. Nitrate transport in via nitrite antiport (periplasm) (NO3t7pp)
   Nitrite [cytosol] + Nitrate [periplasm] => Nitrate [cytosol] + Nitrite [periplasm]

Genes: WP_070176202.1, WP_070177183.1, WP_070178425.1, WP_070178274.1, WP_070177502.1, WP_070178585.1, WP_070176359.1, WP_070177233.1, WP_070177486.1, WP_070176418.1, WP_070177239.1, WP_070175749.1, WP_070176132.1, WP_070176241.1, WP_070175637.1, WP_070176929.1, WP_070175658.1, WP_070177568.1, WP_070177543.1, WP_070176956.1, WP_070176660.1, WP_070176765.1, WP_070176766.1, WP_083271705.1